Glycolysis in Aeribacillus pallidus KCTC3564

Genome GCF_002243625.1 (Bacilli); 12 of 18 orthologous groups present.

- Pgi, Glucose-6-phosphate isomerase (COG0166; EC 5.3.1.9): AP3564_RS09490 (WP_063387048.1, 449 aa)
- OxdD, Oxalate decarboxylase/archaeal phosphoglucose isomerase (COG2140; EC 5.3.1.9): AP3564_RS07245 (WP_094245020.1, 216 aa)
- PfkA, 6-phosphofructokinase, ATP- or PPi-dependent (COG0205; EC 2.7.1.11;EC 2.7.1.90): AP3564_RS12125 (WP_066247956.1, 319 aa), AP3564_RS19870 (WP_063387397.1, 319 aa)
- RbsK, 6-phosphofructokinase, ribokinase family (COG0524; EC 2.7.1.11): AP3564_RS06270 (WP_094244908.1, 317 aa), AP3564_RS06525 (WP_094244943.1, 311 aa), AP3564_RS07265 (WP_094245022.1, 325 aa), AP3564_RS10985 (WP_094245413.1, 323 aa), AP3564_RS15745 (WP_094245940.1, 278 aa)
- Fba, Fructose bisphosphate aldolase, class II (COG0191; EC 4.1.2.13): AP3564_RS04150 (WP_063389040.1, 286 aa), AP3564_RS07310 (WP_063387626.1, 288 aa)
- FbaB, Fructose bisphosphate aldolase, class IA (COG1830; EC 4.1.2.13): AP3564_RS03635 (WP_094244661.1, 277 aa)
- TpiA, Triosephosphate isomerase (COG0149; EC 5.3.1.1): AP3564_RS08955 (WP_094245233.1, 253 aa)
- GapA, Glyceraldehyde-3-phosphate dehydrogenase (COG0057; EC 1.2.1.12): AP3564_RS08945 (WP_063386960.1, 335 aa), AP3564_RS19800 (WP_063387490.1, 341 aa)
- Pgk, 3-phosphoglycerate kinase (COG0126; EC 2.7.2.3): AP3564_RS08950 (WP_094245232.1, 394 aa)
- GpmI, Phosphoglycerate mutase, BPG-independent (COG0696; EC 5.4.2.12): AP3564_RS08960 (WP_094245234.1, 511 aa)
- Eno, Enolase (COG0148; EC 4.2.1.11): AP3564_RS08965 (WP_066249160.1, 430 aa)
- PykF, Pyruvate kinase (COG0469; EC 2.7.1.40): AP3564_RS19865 (WP_094246332.1, 586 aa)
Not found in this genome: Glk (COG0837), Hxk (COG5026), Pfk2 (COG4809), Fba1 (COG3588), GpmA (COG0588), ApgM (COG3635)
